Organism: Triticum aestivum
Source: PlantRegMap (part 1 of 2)

Genes with the motif in their promoter (1726):
EPlTAEG00000000048, EPlTAEG00000000144, EPlTAEG00000000292, EPlTAEG00000000296, EPlTAEG00000000408, EPlTAEG00000000496, EPlTAEG00000000524, EPlTAEG00000000542, EPlTAEG00000000548, EPlTAEG00000000583, EPlTAEG00000000601, EPlTAEG00000000656, EPlTAEG00000000658, EPlTAEG00000000824, EPlTAEG00000000865, EPlTAEG00000000878, EPlTAEG00000000889, EPlTAEG00000000925, EPlTAEG00000000962, EPlTAEG00000001126, EPlTAEG00000001191, EPlTAEG00000001219, EPlTAEG00000001309, EPlTAEG00000001358, EPlTAEG00000001478,
EPlTAEG00000001552, EPlTAEG00000001602, EPlTAEG00000001614, EPlTAEG00000001616, EPlTAEG00000001646, EPlTAEG00000001744, EPlTAEG00000001827, EPlTAEG00000001830, EPlTAEG00000001871, EPlTAEG00000001964, EPlTAEG00000002099, EPlTAEG00000002235, EPlTAEG00000002254, EPlTAEG00000002313, EPlTAEG00000002426, EPlTAEG00000002463, EPlTAEG00000002476, EPlTAEG00000002532, EPlTAEG00000002551, EPlTAEG00000002557, EPlTAEG00000002756, EPlTAEG00000002822, EPlTAEG00000002852, EPlTAEG00000002866, EPlTAEG00000002912,
EPlTAEG00000002943, EPlTAEG00000002966, EPlTAEG00000002968, EPlTAEG00000002992, EPlTAEG00000003040, EPlTAEG00000003136, EPlTAEG00000003158, EPlTAEG00000003208, EPlTAEG00000003226, EPlTAEG00000003253, EPlTAEG00000003274, EPlTAEG00000003318, EPlTAEG00000003345, EPlTAEG00000003362, EPlTAEG00000003422, EPlTAEG00000003489, EPlTAEG00000003496, EPlTAEG00000003503, EPlTAEG00000003613, EPlTAEG00000003637, EPlTAEG00000003781, EPlTAEG00000003800, EPlTAEG00000003804, EPlTAEG00000003825, EPlTAEG00000003908,
EPlTAEG00000003911, EPlTAEG00000003916, EPlTAEG00000003937, EPlTAEG00000003947, EPlTAEG00000003999, EPlTAEG00000004009, EPlTAEG00000004024, EPlTAEG00000004065, EPlTAEG00000004132, EPlTAEG00000004142, EPlTAEG00000004143, EPlTAEG00000004221, EPlTAEG00000004235, EPlTAEG00000004296, EPlTAEG00000004368, EPlTAEG00000004379, EPlTAEG00000004522, EPlTAEG00000004595, EPlTAEG00000004640, EPlTAEG00000004805, EPlTAEG00000004807, EPlTAEG00000004923, EPlTAEG00000004985, EPlTAEG00000004992, EPlTAEG00000005014,
EPlTAEG00000005114, EPlTAEG00000005297, EPlTAEG00000005309, EPlTAEG00000005345, EPlTAEG00000005380, EPlTAEG00000005481, EPlTAEG00000005493, EPlTAEG00000005512, EPlTAEG00000005514, EPlTAEG00000005519, EPlTAEG00000005538, EPlTAEG00000005590, EPlTAEG00000005752, EPlTAEG00000005846, EPlTAEG00000005947, EPlTAEG00000005966, EPlTAEG00000006066, EPlTAEG00000006087, EPlTAEG00000006091, EPlTAEG00000006112, EPlTAEG00000006306, EPlTAEG00000006361, EPlTAEG00000006520, EPlTAEG00000006561, EPlTAEG00000006665,
EPlTAEG00000006699, EPlTAEG00000006737, EPlTAEG00000006801, EPlTAEG00000006890, EPlTAEG00000006917, EPlTAEG00000006956, EPlTAEG00000006979, EPlTAEG00000007183, EPlTAEG00000007198, EPlTAEG00000007204, EPlTAEG00000007300, EPlTAEG00000007319, EPlTAEG00000007327, EPlTAEG00000007360, EPlTAEG00000007377, EPlTAEG00000007391, EPlTAEG00000007439, EPlTAEG00000007463, EPlTAEG00000007469, EPlTAEG00000007473, EPlTAEG00000007547, EPlTAEG00000007559, EPlTAEG00000007612, EPlTAEG00000007627, EPlTAEG00000007729,
EPlTAEG00000007874, EPlTAEG00000007904, EPlTAEG00000007932, EPlTAEG00000007965, EPlTAEG00000007978, EPlTAEG00000007997, EPlTAEG00000008050, EPlTAEG00000008082, EPlTAEG00000008112, EPlTAEG00000008114, EPlTAEG00000008128, EPlTAEG00000008200, EPlTAEG00000008217, EPlTAEG00000008246, EPlTAEG00000008331, EPlTAEG00000008390, EPlTAEG00000008443, EPlTAEG00000008463, EPlTAEG00000008533, EPlTAEG00000008552, EPlTAEG00000008576, EPlTAEG00000008654, EPlTAEG00000008666, EPlTAEG00000008763, EPlTAEG00000008765,
EPlTAEG00000008914, EPlTAEG00000008954, EPlTAEG00000008961, EPlTAEG00000008973, EPlTAEG00000008984, EPlTAEG00000009055, EPlTAEG00000009108, EPlTAEG00000009172, EPlTAEG00000009214, EPlTAEG00000009266, EPlTAEG00000009367, EPlTAEG00000009391, EPlTAEG00000009423, EPlTAEG00000009468, EPlTAEG00000009529, EPlTAEG00000009532, EPlTAEG00000009580, EPlTAEG00000009684, EPlTAEG00000009732, EPlTAEG00000010014, EPlTAEG00000010016, EPlTAEG00000010021, EPlTAEG00000010044, EPlTAEG00000010067, EPlTAEG00000010085,
TRAES3BF000600060CFD_g, TRAES3BF001900010CFD_TG, TRAES3BF002100010CFD_ncg, TRAES3BF007300090CFD_g, TRAES3BF010800050CFD_g, TRAES3BF012600070CFD_g, TRAES3BF012700010CFD_g, TRAES3BF012800010CFD_TG, TRAES3BF016800050CFD_g, TRAES3BF019300010CFD_RG, TRAES3BF020100150CFD_g, TRAES3BF024300010CFD_RG, TRAES3BF026300040CFD_g, TRAES3BF026400010CFD_g, TRAES3BF026500060CFD_g, TRAES3BF026500170CFD_g, TRAES3BF027700180CFD_g, TRAES3BF027800030CFD_g, TRAES3BF030500110CFD_g, TRAES3BF034800010CFD_TG, TRAES3BF035000080CFD_g, TRAES3BF035000090CFD_g, TRAES3BF035000120CFD_g, TRAES3BF035000160CFD_g, TRAES3BF035200240CFD_g,
TRAES3BF035300080CFD_g, TRAES3BF035700040CFD_g, TRAES3BF036000120CFD_g, TRAES3BF036800010CFD_g, TRAES3BF039300070CFD_g, TRAES3BF039300070CFD_NCG, TRAES3BF039400080CFD_g, TRAES3BF042900040CFD_g, TRAES3BF043600080CFD_g, TRAES3BF044200240CFD_g, TRAES3BF045200010CFD_g, TRAES3BF045400010CFD_g, TRAES3BF049800110CFD_g, TRAES3BF053100170CFD_g, TRAES3BF054400060CFD_g, TRAES3BF057800020CFD_g, TRAES3BF057900010CFD_g, TRAES3BF057900030CFD_g, TRAES3BF058100190CFD_g, TRAES3BF058900040CFD_g, TRAES3BF058900060CFD_g, TRAES3BF059400020CFD_g, TRAES3BF059600040CFD_g, TRAES3BF060000080CFD_g, TRAES3BF060000090CFD_g,
TRAES3BF060000100CFD_g, TRAES3BF060100030CFD_g, TRAES3BF060500280CFD_g, TRAES3BF060600140CFD_g, TRAES3BF060800020CFD_g, TRAES3BF061100030CFD_g, TRAES3BF061500090CFD_g, TRAES3BF062500090CFD_g, TRAES3BF063400010CFD_TG, TRAES3BF063900030CFD_g, TRAES3BF066100010CFD_g, TRAES3BF066100050CFD_g, TRAES3BF067800180CFD_g, TRAES3BF068600070CFD_g, TRAES3BF069000050CFD_g, TRAES3BF070700040CFD_g, TRAES3BF072300170CFD_g, TRAES3BF073300160CFD_g, TRAES3BF073700010CFD_g, TRAES3BF073700040CFD_g, TRAES3BF074400060CFD_g, TRAES3BF074600030CFD_g, TRAES3BF075100030CFD_g, TRAES3BF075800070CFD_g, TRAES3BF076800020CFD_g,
TRAES3BF077200040CFD_g, TRAES3BF077700010CFD_RG, TRAES3BF078500220CFD_g, TRAES3BF082400020CFD_g, TRAES3BF084500020CFD_g, TRAES3BF085300010CFD_g, TRAES3BF085400030CFD_g, TRAES3BF087200020CFD_g, TRAES3BF087600040CFD_g, TRAES3BF090200060CFD_g, TRAES3BF091100100CFD_g, TRAES3BF091200030CFD_TG, TRAES3BF091200040CFD_TG, TRAES3BF091400020CFD_g, TRAES3BF092000130CFD_g, TRAES3BF092000250CFD_g, TRAES3BF096700050CFD_g, TRAES3BF096900130CFD_g, TRAES3BF097300060CFD_g, TRAES3BF099600020CFD_g, TRAES3BF103700030CFD_g, TRAES3BF105300030CFD_g, TRAES3BF108800050CFD_g, TRAES3BF111600250CFD_g, TRAES3BF112000020CFD_g,
TRAES3BF113300060CFD_TG, TRAES3BF113400210CFD_g, TRAES3BF115000020CFD_g, TRAES3BF116200030CFD_g, TRAES3BF116800060CFD_g, TRAES3BF128300010CFD_g, TRAES3BF128700070CFD_g, TRAES3BF136000100CFD_g, TRAES3BF136100010CFD_g, TRAES3BF156000090CFD_g, TRAES3BF156800010CFD_g, TRAES3BF158900010CFD_ncg, TRAES3BF164000010CFD_g, TRAES3BF169000100CFD_g, TRAES3BF173900040CFD_g, TRAES3BF183000020CFD_g, TRAES3BF267200020CFD_g, TRAES3BF268000030CFD_g, TRAES3BF280300020CFD_g, Traes_1AL_03AFAB189, Traes_1AL_05881352A, Traes_1AL_0A1C67699, Traes_1AL_11D1FC441, Traes_1AL_14DCD6020, Traes_1AL_15E99335E,
Traes_1AL_2312E9D23, Traes_1AL_2858B56A7, Traes_1AL_2E829656F, Traes_1AL_3EC96C539, Traes_1AL_3ED020D52, Traes_1AL_40C748618, Traes_1AL_41D1791E7, Traes_1AL_4838D477F, Traes_1AL_5262C43AF, Traes_1AL_64366944B, Traes_1AL_64579D045, Traes_1AL_7E05D3432, Traes_1AL_84E91C69D, Traes_1AL_87CC4A547, Traes_1AL_9C8C4752A, Traes_1AL_9C9EE44BB, Traes_1AL_9CC946A58, Traes_1AL_A270BED6E, Traes_1AL_C1F546A56, Traes_1AL_C4F9F792D, Traes_1AL_CF1508399, Traes_1AL_D7C0EC7C1, Traes_1AL_D997AAC66, Traes_1AL_DF690B97B, Traes_1AL_E079441E5,
Traes_1AL_E3AB3A73C, Traes_1AL_E5AFC5752, Traes_1AL_EC1C72505, Traes_1AL_EE24C4B81, Traes_1AL_F358DB083, Traes_1AL_F96FEDD30, Traes_1AS_06988AF2C, Traes_1AS_288F7D4BE, Traes_1AS_36AF74187, Traes_1AS_45DF41500, Traes_1AS_5018E534B1, Traes_1AS_50323685E, Traes_1AS_5C9586342, Traes_1AS_63CA1B795, Traes_1AS_6856B29BB, Traes_1AS_6DBF64866, Traes_1AS_7746E2A5A, Traes_1AS_82832A179, Traes_1AS_829202915, Traes_1AS_84A1B9A25, Traes_1AS_87BBA62F4, Traes_1AS_898DFB661, Traes_1AS_8AF0BCC13, Traes_1AS_8ED9CE943, Traes_1AS_9385680A1,
Traes_1AS_94E220218, Traes_1AS_98FDB65CC, Traes_1AS_99E820D57, Traes_1AS_C37C85D07, Traes_1AS_C963A8CD3, Traes_1AS_DF690B97B, Traes_1AS_E96066022, Traes_1AS_F0E3D5A6F, Traes_1AS_FE5B23D80, Traes_1BL_0B0EFC87C, Traes_1BL_1314058E4, Traes_1BL_172C4894D, Traes_1BL_19F1C21A6, Traes_1BL_1FCBEDE66, Traes_1BL_28E8F55C4, Traes_1BL_31921DC59, Traes_1BL_33D479058, Traes_1BL_35C0B2A74, Traes_1BL_37939C073, Traes_1BL_392C7B8BB, Traes_1BL_408EABE70, Traes_1BL_4464BF8AE, Traes_1BL_45DF41500, Traes_1BL_4AA23FE50, Traes_1BL_5004990B9,
Traes_1BL_65D58F997, Traes_1BL_666832ADE, Traes_1BL_66D2E2865, Traes_1BL_67933EB37, Traes_1BL_67DE12110, Traes_1BL_75E61656E, Traes_1BL_8AFE964B5, Traes_1BL_8BC41EFDE, Traes_1BL_8DB775116, Traes_1BL_9E13D768B, Traes_1BL_A192B4948, Traes_1BL_A736D0868, Traes_1BL_ACCA8C6F8, Traes_1BL_AFF69B3B6, Traes_1BL_B22A6AD01, Traes_1BL_B3ED1460B, Traes_1BL_BCA60D8B6, Traes_1BL_CB8FE7FBD, Traes_1BL_CCA6E16B1, Traes_1BL_CEC6E5B08, Traes_1BL_D1EA0BFB3, Traes_1BL_D391EB3FA, Traes_1BL_DAC77FAA4, Traes_1BL_DCFB989E4, Traes_1BL_DF690B97B,
Traes_1BL_F439F0D99, Traes_1BL_F45D2868D, Traes_1BL_F81F006CC, Traes_1BS_101332870, Traes_1BS_10B0D6AD0, Traes_1BS_12A93E46E, Traes_1BS_180C966C9, Traes_1BS_397574C37, Traes_1BS_3D15A98F0, Traes_1BS_44FD05188, Traes_1BS_45DF41500, Traes_1BS_5615CA520, Traes_1BS_57D86A5C2, Traes_1BS_68F77FAE7, Traes_1BS_715D10219, Traes_1BS_7A07887F9, Traes_1BS_8DC1AF7E9, Traes_1BS_BA9263D7A, Traes_1BS_BEDC2B7C6, Traes_1BS_DF690B97B, Traes_1DL_04DF1D949, Traes_1DL_1067C419B, Traes_1DL_190DC3786, Traes_1DL_1D6375E17, Traes_1DL_20191AC56,
Traes_1DL_281C17822, Traes_1DL_2D8D7084B, Traes_1DL_2ED395F18, Traes_1DL_2EED3E20A, Traes_1DL_2F449E91B, Traes_1DL_33D7DD367, Traes_1DL_3F0E728E0, Traes_1DL_41158C8A7, Traes_1DL_4737EEFCC, Traes_1DL_484B7994E, Traes_1DL_52D511CDD, Traes_1DL_54280A1C0, Traes_1DL_5B01C66F9, Traes_1DL_67BBD5C36, Traes_1DL_7717523DF, Traes_1DL_7D13B1147, Traes_1DL_913BDF4D5, Traes_1DL_99109144E, Traes_1DL_9A6E32D65, Traes_1DL_ACB69F0C6, Traes_1DL_BAC85FCB5, Traes_1DL_BC6FCBF0A, Traes_1DL_BCCC259511, Traes_1DL_DF690B97B, Traes_1DL_DF690B97B1,
Traes_1DL_EB9F60DCB, Traes_1DL_F49D0E56A, Traes_1DS_01116EDC0, Traes_1DS_09B970D02, Traes_1DS_282E7AC60, Traes_1DS_355D1E4ED, Traes_1DS_5852D4AB6, Traes_1DS_6B5065463, Traes_1DS_8221B4947, Traes_1DS_84F9F239F, Traes_1DS_89E48DFE2, Traes_1DS_8D70617FC, Traes_1DS_8E6F49CF1, Traes_1DS_9A7FC7F4B, Traes_1DS_9D9A00CE2, Traes_1DS_ABDE968A8, Traes_1DS_B079511CF, Traes_1DS_B21E5C59B, Traes_1DS_B9BAF4EBE, Traes_1DS_C5434CCB9, Traes_1DS_D0AE18080, Traes_1DS_EB3B57A30, Traes_1DS_EBA34AFC4, Traes_1DS_ED545DB2E, Traes_1DS_F4D0820FC,
Traes_2AL_024B0565B, Traes_2AL_09A85C194, Traes_2AL_0D5724EC2, Traes_2AL_1FFE70BD0, Traes_2AL_2224DCC1A, Traes_2AL_224FF9438, Traes_2AL_237F6E9CB, Traes_2AL_2394F534B, Traes_2AL_24740AC23, Traes_2AL_25BFDDF75, Traes_2AL_267502097, Traes_2AL_3D2A36A2B, Traes_2AL_462550327, Traes_2AL_48ECB9482, Traes_2AL_4E146F4B5, Traes_2AL_550FAE185, Traes_2AL_572BFDF17, Traes_2AL_5E5133C3D, Traes_2AL_639D9B804, Traes_2AL_708400D3B, Traes_2AL_77DE42E1C, Traes_2AL_79AFEB3FF, Traes_2AL_7AD671B50, Traes_2AL_87495E830, Traes_2AL_8A1653C04,
Traes_2AL_8F9EC3F42, Traes_2AL_9389AA77E, Traes_2AL_9B7FE4EC3, Traes_2AL_9CFB1E502, Traes_2AL_9ECF957B9, Traes_2AL_9F58FC166, Traes_2AL_A86DEEC45, Traes_2AL_AD808B2C4, Traes_2AL_B1BDDAD65, Traes_2AL_B5CF63298, Traes_2AL_D3DA3A187, Traes_2AL_D74866165, Traes_2AL_DBD5A5E4E, Traes_2AL_DF690B97B, Traes_2AL_EC2CE85AC, Traes_2AL_F360E3FE3, Traes_2AS_0FDD3769D, Traes_2AS_148383FB6, Traes_2AS_1D2CDFD90, Traes_2AS_29AE99A14, Traes_2AS_29EA43021, Traes_2AS_2AAC00876, Traes_2AS_2ADC2212F, Traes_2AS_3BA916807, Traes_2AS_419216B24,
Traes_2AS_43B170678, Traes_2AS_45DF41500, Traes_2AS_486779555, Traes_2AS_53AB1F8EA, Traes_2AS_5BA299224, Traes_2AS_5E2915F06, Traes_2AS_5EB59FFC0, Traes_2AS_5F6AAF666, Traes_2AS_606918BFA, Traes_2AS_6C86821B1, Traes_2AS_729EB1781, Traes_2AS_768355513, Traes_2AS_8228ECD84, Traes_2AS_8781C53B7, Traes_2AS_8FC5E41D6, Traes_2AS_901012670, Traes_2AS_9175C4AA2, Traes_2AS_9DC904E50, Traes_2AS_B17A4F9EF, Traes_2AS_BA84CB1C8, Traes_2AS_BCEF3FFED, Traes_2AS_C0704A2F51, Traes_2AS_CB62107FC, Traes_2AS_E8F2E7533, Traes_2AS_EA0FCC592,
Traes_2AS_F3D9CA560, Traes_2BL_04ABBC8B8, Traes_2BL_05D7B567B, Traes_2BL_0E54FF0FE, Traes_2BL_0E87D8729, Traes_2BL_1093E3C87, Traes_2BL_10BB6DA97, Traes_2BL_13328C671, Traes_2BL_1A771299E, Traes_2BL_281306FE9, Traes_2BL_2A9F513B6, Traes_2BL_2EEE6AEC4, Traes_2BL_3459ED7DC, Traes_2BL_36BF676FD, Traes_2BL_36BF676FD1, Traes_2BL_370C74F52, Traes_2BL_414099283, Traes_2BL_42012BF26, Traes_2BL_495EAC296, Traes_2BL_49CBDC51B, Traes_2BL_49EEBA1F1, Traes_2BL_53636F938, Traes_2BL_58357578A, Traes_2BL_5A956FC38, Traes_2BL_5DFE6B3311,
Traes_2BL_5EC87471C, Traes_2BL_5EFBE1FBD, Traes_2BL_664619B56, Traes_2BL_6867D328E, Traes_2BL_6A5202855, Traes_2BL_6F34FBA9D, Traes_2BL_72B6D504E, Traes_2BL_7384CD642, Traes_2BL_749EEE1301, Traes_2BL_78A2BAD13, Traes_2BL_7BFBA8CBF, Traes_2BL_7E4D12AFB, Traes_2BL_80D7D0A351, Traes_2BL_896CB4EE3, Traes_2BL_89BD90411, Traes_2BL_8D03AD41F, Traes_2BL_9472831A4, Traes_2BL_9D2EFC2EB, Traes_2BL_9E641B06B, Traes_2BL_9FD31E113, Traes_2BL_A36519520, Traes_2BL_A3CF87FBF, Traes_2BL_A465A5769, Traes_2BL_A96139EAF, Traes_2BL_A9A1BB192,
Traes_2BL_AA16074D71, Traes_2BL_AD318CB8E, Traes_2BL_B51F2BBE0, Traes_2BL_B6147BC26, Traes_2BL_B78EDF5E7, Traes_2BL_B8DF5016B, Traes_2BL_BA185C034, Traes_2BL_BFCB956DC, Traes_2BL_C0DFD3FF7, Traes_2BL_C2337477E, Traes_2BL_D1CFC6332, Traes_2BL_D4DFF11CF, Traes_2BL_DD15F9710, Traes_2BL_DE94E0D1A, Traes_2BL_DF70D6224, Traes_2BL_DF70D62241, Traes_2BL_E34E61A30, Traes_2BL_E3E1888E8, Traes_2BL_E76C6D6AD, Traes_2BL_EB7A76EA2, Traes_2BL_F0DF2EC79, Traes_2BL_F44373B20, Traes_2BL_F4B77B28B, Traes_2BL_F93E1C539, Traes_2BL_FB78023C0,
Traes_2BS_05C0FEB08, Traes_2BS_06A192524, Traes_2BS_098CCB437, Traes_2BS_0EFFAAE28, Traes_2BS_100D64F8D, Traes_2BS_11D03D996, Traes_2BS_15AC2F90A, Traes_2BS_1691D3219, Traes_2BS_173E86712, Traes_2BS_221659629, Traes_2BS_2C02066F7, Traes_2BS_34DE074C5, Traes_2BS_40AB617BC, Traes_2BS_45DB3F48E, Traes_2BS_47E83AC56, Traes_2BS_55A538A7B, Traes_2BS_6249E432F, Traes_2BS_67D862F4A, Traes_2BS_6A7A2DE84, Traes_2BS_6DFD98F11, Traes_2BS_712FD3B26, Traes_2BS_73B128D9B, Traes_2BS_937465029, Traes_2BS_98815CE06, Traes_2BS_AEDF00C67,
Traes_2BS_B7594F49F, Traes_2BS_B9F3A0286, Traes_2BS_C200ABA8B, Traes_2BS_D099B83C0, Traes_2BS_D1C8B1A67, Traes_2BS_D46E40C29, Traes_2BS_DF690B97B, Traes_2BS_E12288CD6, Traes_2BS_E6B0749F7, Traes_2BS_E9448F6BA, Traes_2BS_EA73B7F93, Traes_2BS_EF1490FF1, Traes_2BS_F310D15CA, Traes_2BS_F5C823BE4, Traes_2BS_F9AB13B26, Traes_2BS_FC53255DE, Traes_2BS_FEF4BCA61, Traes_2DL_033AD95A5, Traes_2DL_04BD4FFA3, Traes_2DL_06741A74F, Traes_2DL_06EBB4DE9, Traes_2DL_09F255694, Traes_2DL_0C2D33F7B, Traes_2DL_0DD2BDF13, Traes_2DL_1B99EEBD5,
Traes_2DL_1D35C93CD, Traes_2DL_202F110BC, Traes_2DL_2ADDA0563, Traes_2DL_37980130B, Traes_2DL_3890B9567, Traes_2DL_3C64C15DB, Traes_2DL_4F270FCB3, Traes_2DL_5168F5470, Traes_2DL_5721F3D6F, Traes_2DL_77CD244CE, Traes_2DL_77FEB7329, Traes_2DL_8272254E5, Traes_2DL_8A589308A, Traes_2DL_8EF06D1FA, Traes_2DL_956D30E9F, Traes_2DL_9594D193C, Traes_2DL_A312D72CD, Traes_2DL_A4A0F4687, Traes_2DL_A876E723B, Traes_2DL_AA291009C, Traes_2DL_B974A912B, Traes_2DL_C3AC6E898, Traes_2DL_CCEF026AE, Traes_2DL_CE1761FB9, Traes_2DL_D1CC04213,
Traes_2DL_D76DEF4A8, Traes_2DL_DCC450559, Traes_2DL_DF690B97B, Traes_2DL_E6BEDF7DD, Traes_2DL_EF97CB839, Traes_2DL_F5763587B, Traes_2DS_054254B74, Traes_2DS_060E6A525, Traes_2DS_1125D8A30, Traes_2DS_11AA87593, Traes_2DS_1500B6F52, Traes_2DS_15CA7514C, Traes_2DS_17C636DEE, Traes_2DS_1964CC071, Traes_2DS_1A1A89655, Traes_2DS_1E14A1C3A, Traes_2DS_3144316AD, Traes_2DS_385C95A2A, Traes_2DS_43457C64B, Traes_2DS_43CBE4F79, Traes_2DS_467C6A8A2, Traes_2DS_4AABBA9E6, Traes_2DS_4AC76FD58, Traes_2DS_53A082B2C, Traes_2DS_5C8A4D416,
Traes_2DS_6DB0369D0, Traes_2DS_7C0F333F8, Traes_2DS_7ED349BCA1, Traes_2DS_8497BBFF9, Traes_2DS_8979AA079, Traes_2DS_8C5E250FE, Traes_2DS_8FC78E150, Traes_2DS_A12C5002D, Traes_2DS_A45234F2D, Traes_2DS_D10B853E3, Traes_2DS_DE614F3B0, Traes_2DS_DF690B97B, Traes_2DS_DF690B97B1, Traes_2DS_DF690B97B2, Traes_2DS_ED92B5562, Traes_2DS_EE17BA910, Traes_2DS_F438957FE, Traes_2DS_F8E939BD6, Traes_2DS_FA2BDB1FD, Traes_2DS_FDC2C31F5, Traes_3AL_05880C671, Traes_3AL_0871AEB76, Traes_3AL_09E476C2D, Traes_3AL_09E79F8E9, Traes_3AL_0CFD043FB,
Traes_3AL_1B73D2C12, Traes_3AL_1D2527C56, Traes_3AL_1E04F9AA3, Traes_3AL_286E85035, Traes_3AL_2ACA08F58, Traes_3AL_30903D480, Traes_3AL_3CA8601C3, Traes_3AL_45DF41500, Traes_3AL_4695BA515, Traes_3AL_4EF14CCAB, Traes_3AL_4F435309A, Traes_3AL_4F4DDBD24, Traes_3AL_5534368FB, Traes_3AL_573C47310, Traes_3AL_68E3CD96E, Traes_3AL_7C470C438, Traes_3AL_7ECC5258D, Traes_3AL_81435CD25, Traes_3AL_89B05B77D, Traes_3AL_8AAF0BF48, Traes_3AL_9DA8DD4AC, Traes_3AL_9F1E0BAE1, Traes_3AL_A2B7BE24C, Traes_3AL_A58162F9B, Traes_3AL_B0CEBD0CC,
Traes_3AL_B67018458, Traes_3AL_B85ECFFFA, Traes_3AL_BCFD5F303, Traes_3AL_C7053B9A2, Traes_3AL_CF4245036, Traes_3AL_D0F1998F6, Traes_3AL_D6813CBDE, Traes_3AL_D94A9E39F, Traes_3AL_E5421CE56, Traes_3AL_E5520535A, Traes_3AL_E6E9E7766, Traes_3AL_EB28DB33C, Traes_3AL_ED430C2B9, Traes_3AS_03D54C6EC, Traes_3AS_1DEB02315, Traes_3AS_1DEBF1E8B, Traes_3AS_21041A74C, Traes_3AS_3EE486D91, Traes_3AS_4C97FEA56, Traes_3AS_4E21250EA, Traes_3AS_50456452F, Traes_3AS_5D1C99908, Traes_3AS_771897131, Traes_3AS_96A8C01A5, Traes_3AS_973D815AE,
Traes_3AS_975CAC45D, Traes_3AS_97F6DDED0, Traes_3AS_A3D2C9C34, Traes_3AS_B16776F66, Traes_3AS_BA92B3DE8, Traes_3AS_BC76A2E7E, Traes_3AS_C06F3EFD5, Traes_3AS_C34605031, Traes_3AS_D23A03DFB, Traes_3AS_DF690B97B, Traes_3AS_DFD7C89B7, Traes_3AS_E9C085C84, Traes_3B_0CB962B6E, Traes_3B_24788F68E, Traes_3B_420994D45, Traes_3B_4F11E8997, Traes_3B_592CE6F7F, Traes_3B_5AC68DFE1, Traes_3B_631CEF092, Traes_3B_827590E28, Traes_3B_9E2C54C6F, Traes_3B_AED69AC73, Traes_3B_B27513A86, Traes_3B_DE6B289E7, Traes_3B_DF690B97B,
Traes_3DL_021BBEBB1, Traes_3DL_06192F9CF, Traes_3DL_0F45E971E, Traes_3DL_0F82AC8F0, Traes_3DL_1E1F54063, Traes_3DL_2B5E6DA86, Traes_3DL_2D8B5D1AE, Traes_3DL_342E8A893, Traes_3DL_3F673BCAE, Traes_3DL_41A49431C, Traes_3DL_49C5CCEE8, Traes_3DL_4A6765AB0, Traes_3DL_4BB74E4D6, Traes_3DL_4BB74E4D61, Traes_3DL_6EADA1214, Traes_3DL_74B34906C, Traes_3DL_7689DC6B9, Traes_3DL_77DA5B5E1, Traes_3DL_801E89185, Traes_3DL_828C128CE, Traes_3DL_83BDA50E2, Traes_3DL_84F0B1724, Traes_3DL_9594D193C, Traes_3DL_A154316A1, Traes_3DL_AA0DB4288

Regulon: Traes_2BS_BD0ED621D targets
